Organism: Gemmatirosa kalamazoonensis KBS708, genome GCF_000522985.1 (Other_Bacteria); 1 of 12 orthologous groups of one pathway present.

- TadD, Flp/Tad pilus assembly pilotin TadD, contains TPR repeats (COG5010): J421_RS04145 (WP_025409907.1, 329 aa), J421_RS05560 (WP_025410177.1, 319 aa), J421_RS08610 (WP_025410773.1, 884 aa), J421_RS15340 (WP_025412062.1, 886 aa), J421_RS20340 (WP_025413015.1, 1178 aa), J421_RS24550 (WP_025413764.1, 814 aa), J421_RS24555 (WP_158508890.1, 794 aa)
Not found in this genome: CpaA (COG4960), CpaB (COG3745), CpaC (COG4964), CpaE (COG4963), CpaF (COG4962), Flp (COG3847), RcpB (COG6008), TadB (COG4965), TadC (COG2064), TadE (COG4961), TadF (COG6007)

Pathway or system: Flp/Tad pili.
